One subsystem of cokagem C.okamuranus carotenoid curated, a genome-scale metabolic model of Cladosiphon okamuranus: 3 reactions and 6 genes.

reaction | equation | compartment | EC | gene rule | PMID
serine palmitoyltransferase | L-serine + palmitoyl-CoA + H+ => CO2 + CoA + 3-dehydrosphinganine | cytosol | - | (g12116.t1) or (g4228.t1) or (g12116.t1 and g4228.t1) | -
3-ketodihydrosphingosine reductase | 3-dehydrosphinganine + NADPH + H+ => D-erythro-sphinganine + NADP+ | cytosol | - | (g6988.t2) or (g6988.t1) | -
sphinganine kinase | D-erythro-sphinganine + ATP => ADP + H+ + sphinganine 1-phosphate | cytosol | - | (g13748.t1) or (g13748.t2) | -

Subsystem: sphingolipid biosynthesis (plants)